Pathway: neddylation pathway
Species: Mus musculus
Database: Rat Genome Database Pathway Ontology annotations
Description: A pathway of protein modification via conjugation with Nedd8 - a ubiquitin-like protein. All Nedd8 targets appear to be members of the cullin family. Cullins participate in the assembly of various E3 ligase complexes. The neddylation pathway is important for embryogenesis and cell cycle control in metazoa, embryonic development in animals.
Identifier: PW:0000435
Parent terms: is a protein modification pathway via conjugation with ubiquitin and ubiqutin-like molecules
Evidence codes: ISO sequence orthology; ISS sequence or structural similarity

Genes annotated directly (11):
- Cand1 (cullin associated and neddylation disassociated 1): ISO PMID:15209382
- Cul1 (cullin 1): ISS PMID:10772955
- Cul2 (cullin 2): ISS PMID:11818338
- Cul3 (cullin 3): ISS PMID:12781129
- Cul5 (cullin 5): ISS PMID:15021886
- Cul7 (cullin 7): ISO PMID:15021886
- Nae1 (NEDD8 activating enzyme E1 subunit 1): ISO PMID:9694792
- Nedd8 (neural precursor cell expressed, developmentally down-regulated gene 8): ISS PMID:15180522
- Rbx1 (ring-box 1): ISS PMID:15966899
- Uba3 (ubiquitin-like modifier activating enzyme 3): ISO PMID:11818503
- Ube2m (ubiquitin-conjugating enzyme E2M): ISS PMID:15694336
